# Enzyme classification > EC_4 lyases > EC_4.1 carbon-carbon lyase

Organism: Erigeron canadensis
Source: MapMan bin assignment (PLAZA 5.0)

Genes assigned to this bin (1):
- ECA238G3543

Identifier: 50.4.1
Parent bin: Enzyme classification > EC_4 lyases
